Organism: Xylona heveae TC161. Proteins placed by automatic annotation (unreviewed entries).

Sub-pathway: L-alpha-aminoadipate from 2-oxoglutarate
Step 1 of 5: homocitrate synthase (EC 2.3.3.14). Genes: L228DRAFT_256909 (A0A165A4U9)
  acetyl-CoA + 2-oxoglutarate + H2O = (2R)-homocitrate + CoA + H(+) [RHEA:12929]
Step 3 of 5: homoaconitate hydratase (EC 4.2.1.36). Genes: L228DRAFT_262415 (A0A165FUE1)
  (2R,3S)-homoisocitrate = cis-homoaconitate + H2O [RHEA:15485]

Sub-pathway: L-lysine from L-alpha-aminoadipate (fungal route)
Step 1 of 3: L-aminoadipate-semialdehyde dehydrogenase (EC 1.2.1.31); L-2-aminoadipate reductase (EC 1.2.1.95). Genes: L228DRAFT_223787 (A0A165A3V8)
  (S)-2-amino-6-oxohexanoate + NADP(+) + H2O = L-2-aminoadipate + NADPH + 2 H(+) [RHEA:12304]
  (S)-2-amino-6-oxohexanoate + AMP + diphosphate + NADP(+) = L-2-aminoadipate + NADPH + ATP + H(+) [RHEA:46936]
  (S)-2-amino-6-oxohexanoate + NAD(+) + H2O = L-2-aminoadipate + NADH + 2 H(+) [RHEA:12308]
Step 3 of 3: saccharopine dehydrogenase (NAD(+), L-lysine-forming) (EC 1.5.1.7). Genes: L228DRAFT_250923 (A0A164ZP60)
  L-saccharopine + NAD(+) + H2O = L-lysine + 2-oxoglutarate + NADH + H(+) [RHEA:12440]

Pathway: L-lysine biosynthesis via AAA pathway (amino-acid biosynthesis) in Xylona heveae TC161.
